MapMan bin: Multi-process regulation > UPR (Unfolded Protein Response) signalling
Species: Salvia bowleyana
Database: MapMan bin assignment (PLAZA 5.0)
Identifier: 27.11
Parent bin: Multi-process regulation
Child terms with annotated genes: Multi-process regulation > UPR (Unfolded Protein Response) signalling > IRE1-bZIP60 pathway (13); Multi-process regulation > UPR (Unfolded Protein Response) signalling > S1P/S2P-bZIP17/28 pathway (3)

Multi-process regulation > UPR (Unfolded Protein Response) signalling > IRE1-bZIP60 pathway (13):
SalBow8G1288, SalBow8G4716, SalBow1G8652, SalBow8G0770, SalBow7G0770, SalBow6G6430, SalBow7G0328, SalBow7G0472, SalBow8G3882, SalBow1G4722, SalBow5G0659, SalBow7G2538, SalBow8G4525

Multi-process regulation > UPR (Unfolded Protein Response) signalling > S1P/S2P-bZIP17/28 pathway (3):
SalBow1G6916, SalBow6G5171, SalBow2G2587
